Organism: Brachypodium distachyon
Source: MapMan bin assignment (PLAZA 5.0)

Genes assigned to this bin (3):
- LOC100846323 (mitogen-activated protein kinase 6)
- MPK3 (mitogen-activated protein kinase 5-like)
- MPK6 (mitogen-activated protein kinase 1-like)

MapMan bin: Cell cycle organisation > cytokinesis > phragmoplast disassembly > NACK-PQR signalling pathway > MAP-kinase (NRK/MPK)
Identifier: 13.4.4.1.4
Parent bin: Cell cycle organisation > cytokinesis > phragmoplast disassembly > NACK-PQR signalling pathway
